Phospholipid metabolism in Corallococcus coralloides DSM 2259

Class: Lipid metabolism. Proteins placed by automatic annotation (unreviewed entries).

Member: acyl phosphate:glycerol-3-phosphate acyltransferase (EC 2.3.1.275). Genes: plsY (COCOR_01357, H8MTN1)
  an acyl phosphate + sn-glycerol 3-phosphate = a 1-acyl-sn-glycero-3-phosphate + phosphate [RHEA:34075]
Member: phosphate acyltransferase (EC 2.3.1.274). Genes: plsX (COCOR_02623, H8MSF5), plsX (COCOR_05546, H8N0P1)
  a fatty acyl-[ACP] + phosphate = an acyl phosphate + holo-[ACP] [RHEA:42292]
